Gluconeogenesis in Mangrovibacter plantisponsor

Class: Carbohydrate biosynthesis. Proteins placed by automatic annotation (unreviewed entries).

Member: pyruvate, water dikinase (EC 2.7.9.2). Genes: DES37_11262 (A0A317PWF7)
  pyruvate + ATP + H2O = phosphoenolpyruvate + AMP + phosphate + 2 H(+) [RHEA:11364]
Member: glucose-6-phosphate isomerase (EC 5.3.1.9). Genes: pgi (DES37_10924, A0A317Q1J8)
  alpha-D-glucose 6-phosphate = beta-D-fructose 6-phosphate [RHEA:11816]
Member: triose-phosphate isomerase (EC 5.3.1.1). Genes: tpiA (DES37_11335, A0A317PVZ2)
  D-glyceraldehyde 3-phosphate = dihydroxyacetone phosphate [RHEA:18585]
Member: phosphoenolpyruvate carboxykinase (ATP) (EC 4.1.1.49). Genes: pckA (DES37_12051, A0A317PQA3)
  oxaloacetate + ATP = phosphoenolpyruvate + ADP + CO2 [RHEA:18617]
